L-methionine biosynthesis via de novo pathway in Cohnella cholangitidis

Class: Amino-acid biosynthesis. Proteins placed by automatic annotation (unreviewed entries).

Sub-pathway: L-homoserine from L-aspartate
Step 1 of 3: aspartate kinase (EC 2.7.2.4). Genes: dapG (FPL14_02030, A0A7G5BT28), FPL14_26020 (A0A7G5C4V4)
  L-aspartate + ATP = 4-phospho-L-aspartate + ADP [RHEA:23776]
Step 2 of 3: aspartate-semialdehyde dehydrogenase (EC 1.2.1.11). Genes: asd (FPL14_02035, A0A7G5BT29)
  L-aspartate 4-semialdehyde + phosphate + NADP(+) = 4-phospho-L-aspartate + NADPH + H(+) [RHEA:24284]
Step 3 of 3: homoserine dehydrogenase (EC 1.1.1.3). Genes: FPL14_23605 (A0A7G5C3N7)
  L-homoserine + NADP(+) = L-aspartate 4-semialdehyde + NADPH + H(+) [RHEA:15761]

Sub-pathway: L-methionine from L-homocysteine (MetH route)
Step 1 of 1: methionine synthase (EC 2.1.1.13). Genes: metH (FPL14_27990, A0A7G5C5U9)
  (6S)-5-methyl-5,6,7,8-tetrahydrofolate + L-homocysteine = (6S)-5,6,7,8-tetrahydrofolate + L-methionine [RHEA:11172]

Sub-pathway: O-acetyl-L-homoserine from L-homoserine
Step 1 of 1: homoserine O-acetyltransferase (EC 2.3.1.31). Genes: metA (FPL14_21655, A0A7G5C2Q6)
  L-homoserine + acetyl-CoA = O-acetyl-L-homoserine + CoA [RHEA:13701]
